A KEGG organism pathway
Organism: Lactiplantibacillus brownii (Prokaryotes > Bacteria > Bacilli > Lactiplantibacillus)
Genes are placed on KEGG's reference pathway by orthology. The organism may not use every step.
Only part of this genome's gene assignments is listed here.

[Interactions and regulation (reference wiring, genes placed by orthology)]
* pltK/hpk9 activates pltR/rrp8 by phosphorylation.
* pltR/rrp8 induces expression of pltR/rrp8 and pltK/hpk9.

[Genes]
* secA (MH1LPH_05530): preprotein translocase subunit SecA [K03070; EC 7.4.2.8]
* secE (MH1LPH_05000): preprotein translocase subunit SecE [K03073]
* secG (MH1LPH_06080): preprotein translocase subunit SecG [K03075]
* secY (MH1LPH_08510): preprotein translocase subunit SecY [K03076]
* ffh (MH1LPH_12830): signal recognition particle subunit SRP54 [K03106; EC 3.6.5.4]
* ftsY (MH1LPH_12810): fused signal recognition particle receptor [K03110]
* yidC1 (MH1LPH_12090): YidC/Oxa1 family membrane protein insertase [K03217]
* yidC2 (MH1LPH_28250): YidC/Oxa1 family membrane protein insertase [K03217]
* pltK (MH1LPH_11180): two-component system, LytTR family, sensor histidine kinase AgrC [K07706; EC 2.7.13.3]
* hpk9 (MH1LPH_22010): two-component system, LytTR family, sensor histidine kinase AgrC [K07706; EC 2.7.13.3]
* pltR (MH1LPH_11190): two-component system, LytTR family, response regulator AgrA [K07707]
* rrp8 (MH1LPH_20790): two-component system, LytTR family, response regulator AgrA [K07707]
* oppF (MH1LPH_09940): oligopeptide transport system ATP-binding protein [K10823]
* MH1LPH_01780: ABC transporter substrate-binding protein [K15580]
* oppA (MH1LPH_09900): peptide ABC transporter substrate-binding protein [K15580]
* oppB (MH1LPH_09910): oligopeptide transport system permease protein [K15581]
* oppC (MH1LPH_09920): oligopeptide transport system permease protein [K15582]
* oppD (MH1LPH_09930): oligopeptide transport system ATP-binding protein [K15583]
* ropB (MH1LPH_02200): HTH-type transcriptional regulator, pheromone-responsive regulator [K20375]

The pathway described above: Quorum sensing - Lactiplantibacillus brownii
KEGG pathway lbs02024
Class: Cellular Processes > Cellular community - prokaryotes
